D-alanine biosynthesis in Paucidesulfovibrio gracilis DSM 16080

Class: Amino-acid biosynthesis. Proteins placed by automatic annotation (unreviewed entries).

Sub-pathway: D-alanine from L-alanine
Step 1 of 1: alanine racemase (EC 5.1.1.1). Genes: SAMN02745704_01661 (A0A1T4X396)
  L-alanine = D-alanine [RHEA:20249]
